# Viral life cycle - HIV-1 - Limulus polyphemus (Atlantic horseshoe crab)
KEGG pathway lpol03250
Organism: Limulus polyphemus (Atlantic horseshoe crab) (Eukaryotes > Animals > other Arthropods > Chelicerates)
Derived from the reference map by orthology, which does not show that the pathway is active here.
Class: Genetic Information Processing > Information processing in viruses

Interactions and regulation (reference wiring, genes placed by orthology)
- Key: -> activation, -| inhibition, => induced expression, =| repressed expression, --- binding, -+- dissociation, ..> indirect effect, -/- lost interaction, ... state change.
- 106473332 [HGS] --- TSG101
- 106458151 [PPIA] --- Tnpo-SR
- Tnpo-SR --- Cpsf6/106469558 [CPSF6_7]
- Cpsf6/106469558 [CPSF6_7] --- Tnpo-SR
- Tnpo-SR --- 106458151 [PPIA]
- 106462559 [RAN]/106478706 [RAN] --- 106459074 [XPO1]/106465877 [XPO1]
- Cdk9 phosphorylates Nelf-A group (Nelf-A, NELF-B, TH1, Nelf-E) and spt4/Spt5

Genes
- BicD (106463406): protein bicaudal D-like [K18739]
- fal (106468085): deoxynucleoside triphosphate triphosphohydrolase SAMHD1-like isoform X1 [K22544; EC 3.1.5.-]
- 106459479: peptidyl-prolyl cis-trans isomerase NIMA-interacting 1-like [K09578; EC 5.2.1.8]
- Snr1 (106462447): SWI/SNF-related matrix-associated actin-dependent regulator of chromatin subfamily B member 1-like [K11648]
- 106458151: peptidyl-prolyl cis-trans isomerase-like [K03767; EC 5.2.1.8]
- Cpsf6 (106458905): cleavage and polyadenylation specificity factor subunit 6-like isoform X1 [K14398]
- 106469558: cleavage and polyadenylation specificity factor subunit 6-like isoform X1 [K14398]
- Tnpo-SR (106462245): transportin-3-like [K15436]
- 106463562: CREB-binding protein-like isoform X1 [K04498; EC 2.3.1.48]
- 106463184: histone acetyltransferase KAT2B-like isoform X1 [K06062; EC 2.3.1.48]
- Cdk9 (106458789): cyclin-dependent kinase 9-like isoform X1 [K02211; EC 2.7.11.22, 2.7.11.23]
- 106465906: RNA polymerase II elongation factor ELL-like [K15183]
- Nelf-A (106474560): negative elongation factor A-like isoform X1 [K15179]
- NELF-B (106467354): LOW QUALITY PROTEIN: negative elongation factor B-like [K15180]
- TH1 (106463933): LOW QUALITY PROTEIN: negative elongation factor C/D-like [K15181]
- Nelf-E (106473996): negative elongation factor E-like [K15182]
- spt4 (106473347): transcription elongation factor SPT4-A-like [K15171]
- Spt5 (106466405): transcription elongation factor SPT5-like [K15172]
- 106459074: exportin-1-like [K14290]
- 106465877: exportin-1-like [K14290]
- 106462559: GTP-binding nuclear protein Ran isoform X2 [K07936]
- 106478706: GTP-binding nuclear protein Ran-like [K07936]
- 106460561: furin-like protease 2 [K01349; EC 3.4.21.75]
- Fur1 (106468227): furin-like protease 1 isoform X1 [K01349; EC 3.4.21.75]
- 106464669: serine incorporator 5-like [K25655]
- 106473332: hepatocyte growth factor-regulated tyrosine kinase substrate-like isoform X2 [K12182]
- TSG101 (106473197): tumor susceptibility gene 101 protein-like isoform X2 [K12183]
- Vps20 (106463651): charged multivesicular body protein 6-A-like [K12195]
- shrb (106459569): charged multivesicular body protein 4c-like [K12194]
- 106460689: charged multivesicular body protein 4b-like [K12194]
- 106472649: programmed cell death 6-interacting protein-like [K12200]
- 106477052: programmed cell death 6-interacting protein-like [K12200]
- 106467949: vacuolar protein sorting-associated protein 4B-like [K12196]
- Vps4 (106478413): vacuolar protein sorting-associated protein 4B-like [K12196]
